PEQU_04547 targets (part 1 of 2)
Phalaenopsis equestris, PlantRegMap

Genes with the motif in their promoter (4290):
PEQU_08215, PEQU_34375, PEQU_14793, PEQU_07109, PEQU_00152, PEQU_00415, PEQU_39975, PEQU_12073, PEQU_10305, PEQU_02536, PEQU_19488, PEQU_16004, PEQU_29198, PEQU_03708, PEQU_08059, PEQU_30818, PEQU_09960, PEQU_23616, PEQU_08893, PEQU_40312, PEQU_41986, PEQU_30992, PEQU_09027, PEQU_18974, PEQU_22897,
PEQU_41813, PEQU_03661, PEQU_09564, PEQU_27146, PEQU_42123, PEQU_05132, PEQU_01564, PEQU_27923, PEQU_04525, PEQU_03144, PEQU_37530, PEQU_11916, PEQU_27093, PEQU_06905, PEQU_13836, PEQU_22860, PEQU_36464, PEQU_06522, PEQU_12973, PEQU_16997, PEQU_01697, PEQU_30282, PEQU_11961, PEQU_17327, PEQU_35358,
PEQU_35933, PEQU_12294, PEQU_14229, PEQU_08970, PEQU_06090, PEQU_02449, PEQU_12158, PEQU_02219, PEQU_39587, PEQU_36433, PEQU_21584, PEQU_11861, PEQU_35964, PEQU_27723, PEQU_12937, PEQU_42207, PEQU_17724, PEQU_02314, PEQU_03672, PEQU_19330, PEQU_31328, PEQU_14007, PEQU_04382, PEQU_16129, PEQU_22458,
PEQU_36203, PEQU_18913, PEQU_40481, PEQU_10337, PEQU_17227, PEQU_33418, PEQU_37471, PEQU_37106, PEQU_03516, PEQU_16336, PEQU_37102, PEQU_29606, PEQU_02711, PEQU_35794, PEQU_12538, PEQU_24069, PEQU_06026, PEQU_03814, PEQU_05648, PEQU_15635, PEQU_21719, PEQU_39900, PEQU_14164, PEQU_33185, PEQU_35327,
PEQU_38163, PEQU_14479, PEQU_31765, PEQU_17972, PEQU_06395, PEQU_26424, PEQU_35037, PEQU_02614, PEQU_23952, PEQU_07575, PEQU_33383, PEQU_06683, PEQU_04063, PEQU_07326, PEQU_21265, PEQU_14200, PEQU_41528, PEQU_04507, PEQU_13588, PEQU_09171, PEQU_32253, PEQU_10888, PEQU_23412, PEQU_06777, PEQU_17321,
PEQU_37816, PEQU_12442, PEQU_02025, PEQU_30415, PEQU_09532, PEQU_00203, PEQU_04938, PEQU_18316, PEQU_39530, PEQU_03822, PEQU_28698, PEQU_27956, PEQU_17343, PEQU_35185, PEQU_16657, PEQU_10095, PEQU_16543, PEQU_10857, PEQU_02342, PEQU_27110, PEQU_11753, PEQU_36315, PEQU_18546, PEQU_20647, PEQU_07729,
PEQU_23815, PEQU_03190, PEQU_25207, PEQU_20720, PEQU_30089, PEQU_04219, PEQU_16863, PEQU_05878, PEQU_01238, PEQU_23891, PEQU_41468, PEQU_03818, PEQU_04318, PEQU_24673, PEQU_06013, PEQU_05523, PEQU_18765, PEQU_22181, PEQU_37984, PEQU_01445, PEQU_38594, PEQU_32003, PEQU_29531, PEQU_05353, PEQU_25018,
PEQU_33799, PEQU_39742, PEQU_24032, PEQU_09666, PEQU_35993, PEQU_10825, PEQU_42195, PEQU_22502, PEQU_27046, PEQU_14467, PEQU_06598, PEQU_38937, PEQU_06468, PEQU_16071, PEQU_18743, PEQU_33395, PEQU_21053, PEQU_33309, PEQU_23954, PEQU_09222, PEQU_14741, PEQU_32993, PEQU_07932, PEQU_03983, PEQU_10978,
PEQU_08280, PEQU_22976, PEQU_16191, PEQU_40972, PEQU_09805, PEQU_05102, PEQU_07352, PEQU_27411, PEQU_35997, PEQU_22303, PEQU_40453, PEQU_14384, PEQU_09636, PEQU_40485, PEQU_12275, PEQU_30304, PEQU_07449, PEQU_08754, PEQU_11798, PEQU_39323, PEQU_08724, PEQU_17993, PEQU_03150, PEQU_16092, PEQU_11611,
PEQU_03344, PEQU_05870, PEQU_25341, PEQU_03394, PEQU_41387, PEQU_33923, PEQU_13770, PEQU_20057, PEQU_07396, PEQU_30561, PEQU_05275, PEQU_18558, PEQU_12813, PEQU_19384, PEQU_00172, PEQU_12768, PEQU_26171, PEQU_31134, PEQU_29640, PEQU_26747, PEQU_15732, PEQU_11564, PEQU_18655, PEQU_09814, PEQU_03369,
PEQU_39823, PEQU_06415, PEQU_34017, PEQU_19490, PEQU_15110, PEQU_15294, PEQU_09112, PEQU_25095, PEQU_18223, PEQU_01013, PEQU_29312, PEQU_37627, PEQU_12335, PEQU_05286, PEQU_06310, PEQU_05839, PEQU_20554, PEQU_09571, PEQU_13009, PEQU_34309, PEQU_21019, PEQU_25883, PEQU_28842, PEQU_19981, PEQU_18940,
PEQU_08886, PEQU_20572, PEQU_02872, PEQU_07271, PEQU_03328, PEQU_31590, PEQU_00076, PEQU_12482, PEQU_14462, PEQU_08500, PEQU_30323, PEQU_11929, PEQU_38683, PEQU_21598, PEQU_09187, PEQU_05686, PEQU_20029, PEQU_20076, PEQU_21452, PEQU_13275, PEQU_15422, PEQU_29178, PEQU_16828, PEQU_20880, PEQU_11692,
PEQU_35149, PEQU_01496, PEQU_15056, PEQU_22869, PEQU_00889, PEQU_38739, PEQU_00148, PEQU_11960, PEQU_12982, PEQU_13491, PEQU_32151, PEQU_15916, PEQU_37644, PEQU_23441, PEQU_03644, PEQU_12268, PEQU_08419, PEQU_19763, PEQU_38359, PEQU_08965, PEQU_01043, PEQU_19841, PEQU_22695, PEQU_09526, PEQU_19131,
PEQU_39034, PEQU_00270, PEQU_36878, PEQU_11794, PEQU_18068, PEQU_19495, PEQU_04739, PEQU_17780, PEQU_16537, PEQU_34328, PEQU_41189, PEQU_01838, PEQU_39558, PEQU_08832, PEQU_39270, PEQU_37074, PEQU_41873, PEQU_09741, PEQU_04399, PEQU_25864, PEQU_11283, PEQU_25661, PEQU_28292, PEQU_19402, PEQU_01071,
PEQU_11130, PEQU_32514, PEQU_31707, PEQU_13280, PEQU_07086, PEQU_07941, PEQU_14328, PEQU_25201, PEQU_42261, PEQU_14322, PEQU_37790, PEQU_40129, PEQU_06125, PEQU_32104, PEQU_11736, PEQU_14712, PEQU_07595, PEQU_09757, PEQU_06617, PEQU_02272, PEQU_39016, PEQU_04840, PEQU_17360, PEQU_41018, PEQU_02563,
PEQU_41154, PEQU_07536, PEQU_14534, PEQU_18942, PEQU_02831, PEQU_13021, PEQU_23816, PEQU_14938, PEQU_06679, PEQU_07110, PEQU_10110, PEQU_01492, PEQU_00233, PEQU_07654, PEQU_03153, PEQU_00618, PEQU_35904, PEQU_03938, PEQU_09362, PEQU_25878, PEQU_32838, PEQU_34937, PEQU_26560, PEQU_03163, PEQU_09140,
PEQU_17930, PEQU_04539, PEQU_02750, PEQU_08263, PEQU_14794, PEQU_17901, PEQU_19742, PEQU_38405, PEQU_28235, PEQU_29726, PEQU_05502, PEQU_15373, PEQU_41991, PEQU_34006, PEQU_11956, PEQU_03161, PEQU_11342, PEQU_32744, PEQU_05788, PEQU_05869, PEQU_02159, PEQU_13101, PEQU_41823, PEQU_17448, PEQU_40783,
PEQU_40216, PEQU_09419, PEQU_14111, PEQU_10615, PEQU_06035, PEQU_09436, PEQU_12532, PEQU_12747, PEQU_10222, PEQU_23621, PEQU_03677, PEQU_04162, PEQU_02791, PEQU_18919, PEQU_16037, PEQU_08773, PEQU_15323, PEQU_05079, PEQU_06716, PEQU_41067, PEQU_00454, PEQU_06869, PEQU_36754, PEQU_05381, PEQU_24383,
PEQU_25663, PEQU_04731, PEQU_19262, PEQU_03527, PEQU_13752, PEQU_17015, PEQU_07556, PEQU_14283, PEQU_06081, PEQU_05552, PEQU_27038, PEQU_00750, PEQU_13481, PEQU_32160, PEQU_11632, PEQU_08689, PEQU_27341, PEQU_19724, PEQU_11278, PEQU_24189, PEQU_26729, PEQU_40360, PEQU_14160, PEQU_04339, PEQU_23652,
PEQU_31186, PEQU_13410, PEQU_41661, PEQU_40943, PEQU_30603, PEQU_23677, PEQU_06068, PEQU_03546, PEQU_35508, PEQU_40954, PEQU_32105, PEQU_11600, PEQU_32513, PEQU_08639, PEQU_18921, PEQU_37107, PEQU_12132, PEQU_35150, PEQU_14964, PEQU_03496, PEQU_12517, PEQU_01756, PEQU_14761, PEQU_02930, PEQU_19785,
PEQU_13023, PEQU_18435, PEQU_23480, PEQU_01384, PEQU_27900, PEQU_18755, PEQU_03641, PEQU_05802, PEQU_06550, PEQU_28616, PEQU_08853, PEQU_24033, PEQU_08788, PEQU_00230, PEQU_41778, PEQU_36252, PEQU_41570, PEQU_14369, PEQU_20918, PEQU_19130, PEQU_20046, PEQU_39125, PEQU_32252, PEQU_11741, PEQU_25025,
PEQU_14935, PEQU_24096, PEQU_01079, PEQU_24791, PEQU_02435, PEQU_04990, PEQU_33458, PEQU_03563, PEQU_37769, PEQU_16642, PEQU_00232, PEQU_08297, PEQU_02564, PEQU_18171, PEQU_33376, PEQU_23550, PEQU_39426, PEQU_28931, PEQU_05442, PEQU_35775, PEQU_31008, PEQU_06813, PEQU_13116, PEQU_04679, PEQU_36657,
PEQU_05602, PEQU_14101, PEQU_06940, PEQU_05938, PEQU_19200, PEQU_07640, PEQU_09062, PEQU_19343, PEQU_18689, PEQU_00870, PEQU_15398, PEQU_19655, PEQU_00424, PEQU_27944, PEQU_25447, PEQU_28536, PEQU_06188, PEQU_22498, PEQU_09100, PEQU_13367, PEQU_11923, PEQU_03534, PEQU_14293, PEQU_21835, PEQU_37780,
PEQU_23382, PEQU_39453, PEQU_15749, PEQU_16817, PEQU_21812, PEQU_04818, PEQU_25418, PEQU_41333, PEQU_34225, PEQU_36125, PEQU_06661, PEQU_29955, PEQU_11697, PEQU_07459, PEQU_02042, PEQU_24152, PEQU_40995, PEQU_10602, PEQU_05591, PEQU_25180, PEQU_16498, PEQU_38095, PEQU_01467, PEQU_18976, PEQU_14177,
PEQU_17203, PEQU_03857, PEQU_40566, PEQU_19357, PEQU_13625, PEQU_16961, PEQU_19356, PEQU_21270, PEQU_10574, PEQU_01178, PEQU_14054, PEQU_05613, PEQU_16333, PEQU_18022, PEQU_21686, PEQU_19991, PEQU_39186, PEQU_05483, PEQU_04281, PEQU_02427, PEQU_05177, PEQU_13866, PEQU_14536, PEQU_11982, PEQU_17642,
PEQU_11915, PEQU_38438, PEQU_03951, PEQU_03978, PEQU_08018, PEQU_09103, PEQU_23272, PEQU_02964, PEQU_16401, PEQU_39629, PEQU_14102, PEQU_02212, PEQU_39243, PEQU_19866, PEQU_08093, PEQU_03314, PEQU_05354, PEQU_02467, PEQU_13703, PEQU_07787, PEQU_19202, PEQU_04582, PEQU_27315, PEQU_26225, PEQU_07069,
PEQU_16830, PEQU_23353, PEQU_04653, PEQU_09215, PEQU_35975, PEQU_04872, PEQU_27014, PEQU_11164, PEQU_15711, PEQU_14500, PEQU_14951, PEQU_39063, PEQU_25416, PEQU_15911, PEQU_02985, PEQU_27831, PEQU_10157, PEQU_24163, PEQU_05398, PEQU_41580, PEQU_12160, PEQU_19169, PEQU_14086, PEQU_20844, PEQU_20628,
PEQU_19652, PEQU_15371, PEQU_13869, PEQU_05287, PEQU_06619, PEQU_02308, PEQU_17341, PEQU_39146, PEQU_33001, PEQU_03434, PEQU_15844, PEQU_40250, PEQU_07776, PEQU_34416, PEQU_06807, PEQU_13417, PEQU_28700, PEQU_13592, PEQU_05675, PEQU_17427, PEQU_38199, PEQU_15566, PEQU_27101, PEQU_12841, PEQU_24194,
PEQU_11766, PEQU_22444, PEQU_02461, PEQU_07049, PEQU_02431, PEQU_05274, PEQU_02993, PEQU_03870, PEQU_28880, PEQU_33226, PEQU_03529, PEQU_39855, PEQU_32506, PEQU_14156, PEQU_28198, PEQU_39838, PEQU_21866, PEQU_08301, PEQU_02565, PEQU_23740, PEQU_15691, PEQU_09376, PEQU_01532, PEQU_03158, PEQU_41929,
PEQU_38713, PEQU_16154, PEQU_23665, PEQU_19368, PEQU_01806, PEQU_17251, PEQU_03777, PEQU_32586, PEQU_14240, PEQU_04567, PEQU_38606, PEQU_36236, PEQU_03430, PEQU_17755, PEQU_13710, PEQU_25561, PEQU_13296, PEQU_00628, PEQU_03402, PEQU_39229, PEQU_18323, PEQU_04870, PEQU_14789, PEQU_16854, PEQU_11733,
PEQU_39579, PEQU_09541, PEQU_11716, PEQU_40454, PEQU_07880, PEQU_23617, PEQU_38320, PEQU_21495, PEQU_28053, PEQU_15611, PEQU_27198, PEQU_13914, PEQU_20655, PEQU_38504, PEQU_36857, PEQU_15072, PEQU_11341, PEQU_14056, PEQU_14875, PEQU_27719, PEQU_04050, PEQU_30537, PEQU_04489, PEQU_19960, PEQU_25894,
PEQU_01373, PEQU_24940, PEQU_39816, PEQU_40462, PEQU_03301, PEQU_20534, PEQU_28932, PEQU_40296, PEQU_29540, PEQU_12618, PEQU_26866, PEQU_02942, PEQU_00716, PEQU_24195, PEQU_11979, PEQU_13512, PEQU_40007, PEQU_09141, PEQU_00608, PEQU_35640, PEQU_04631, PEQU_01197, PEQU_03103, PEQU_01202, PEQU_06014,
PEQU_31185, PEQU_38340, PEQU_39324, PEQU_33118, PEQU_06576, PEQU_09249, PEQU_35611, PEQU_08327, PEQU_10468, PEQU_04553, PEQU_09273, PEQU_00753, PEQU_19191, PEQU_19636, PEQU_05796, PEQU_07020, PEQU_39338, PEQU_04223, PEQU_06887, PEQU_06326, PEQU_21894, PEQU_07360, PEQU_26068, PEQU_05947, PEQU_12670,
PEQU_11301, PEQU_03214, PEQU_29962, PEQU_04850, PEQU_08841, PEQU_07428, PEQU_11493, PEQU_16203, PEQU_13154, PEQU_27766, PEQU_22545, PEQU_04776, PEQU_07987, PEQU_12736, PEQU_19385, PEQU_07085, PEQU_06010, PEQU_15336, PEQU_11045, PEQU_05907, PEQU_13668, PEQU_24834, PEQU_06227, PEQU_07029, PEQU_09088,
PEQU_13873, PEQU_26134, PEQU_30391, PEQU_21246, PEQU_27475, PEQU_08959, PEQU_00455, PEQU_38422, PEQU_22053, PEQU_02132, PEQU_11089, PEQU_37808, PEQU_23515, PEQU_20778, PEQU_20007, PEQU_27698, PEQU_11806, PEQU_02560, PEQU_14548, PEQU_35356, PEQU_39349, PEQU_35310, PEQU_01764, PEQU_03107, PEQU_17561,
PEQU_04160, PEQU_41662, PEQU_22705, PEQU_09642, PEQU_41568, PEQU_35727, PEQU_17841, PEQU_23377, PEQU_00412, PEQU_09325, PEQU_02718, PEQU_26415, PEQU_20059, PEQU_03090, PEQU_03973, PEQU_27539, PEQU_00181, PEQU_39793, PEQU_10916, PEQU_13043, PEQU_14862, PEQU_29265, PEQU_07318, PEQU_40182, PEQU_06318,
PEQU_14155, PEQU_12602, PEQU_39441, PEQU_11166, PEQU_09022, PEQU_13012, PEQU_40587, PEQU_09307, PEQU_20063, PEQU_02261, PEQU_07255, PEQU_07529, PEQU_14425, PEQU_22070, PEQU_32753, PEQU_04355, PEQU_01105, PEQU_34008, PEQU_24231, PEQU_17399, PEQU_40662, PEQU_20666, PEQU_39143, PEQU_30260, PEQU_21073,
PEQU_21477, PEQU_15026, PEQU_35633, PEQU_18210, PEQU_41940, PEQU_33153, PEQU_14737, PEQU_02419, PEQU_41521, PEQU_02873, PEQU_02841, PEQU_09476, PEQU_07131, PEQU_14072, PEQU_28291, PEQU_32065, PEQU_25907, PEQU_16276, PEQU_01831, PEQU_05598, PEQU_09146, PEQU_15006, PEQU_03096, PEQU_34101, PEQU_39676,
PEQU_35246, PEQU_06921, PEQU_09508, PEQU_08691, PEQU_13424, PEQU_02753, PEQU_13577, PEQU_38489, PEQU_18326, PEQU_14383, PEQU_16672, PEQU_20137, PEQU_28731, PEQU_07066, PEQU_31688, PEQU_33930, PEQU_06371, PEQU_40925, PEQU_13175, PEQU_12218, PEQU_19485, PEQU_13293, PEQU_32897, PEQU_20438, PEQU_06198,
PEQU_17586, PEQU_34828, PEQU_41110, PEQU_03778, PEQU_21505, PEQU_37600, PEQU_04683, PEQU_04020, PEQU_09843, PEQU_09048, PEQU_08635, PEQU_07697, PEQU_15157, PEQU_00192, PEQU_00375, PEQU_37251, PEQU_23657, PEQU_23167, PEQU_33048, PEQU_14636, PEQU_11624, PEQU_06271, PEQU_00974, PEQU_25034, PEQU_07525,
PEQU_04804, PEQU_40271, PEQU_07835, PEQU_41753, PEQU_26388, PEQU_14706, PEQU_09104, PEQU_32463, PEQU_40075, PEQU_18762, PEQU_36803, PEQU_05681, PEQU_23685, PEQU_08784, PEQU_11992, PEQU_42022, PEQU_08182, PEQU_33073, PEQU_19959, PEQU_15446, PEQU_14936, PEQU_29148, PEQU_08775, PEQU_07904, PEQU_18963,
PEQU_00151, PEQU_13690, PEQU_23944, PEQU_05216, PEQU_25614, PEQU_35834, PEQU_16400, PEQU_07064, PEQU_11373, PEQU_11744, PEQU_04954, PEQU_06753, PEQU_03109, PEQU_13310, PEQU_04599, PEQU_08958, PEQU_21107, PEQU_00800, PEQU_04913, PEQU_14843, PEQU_11884, PEQU_09694, PEQU_18197, PEQU_35615, PEQU_30222,
PEQU_12624, PEQU_22001, PEQU_36570, PEQU_08585, PEQU_37104, PEQU_41198, PEQU_33626, PEQU_06479, PEQU_38480, PEQU_04479, PEQU_05415, PEQU_04841, PEQU_06837, PEQU_19263, PEQU_35960, PEQU_17028, PEQU_04034, PEQU_30819, PEQU_09599, PEQU_35429, PEQU_40176, PEQU_02768, PEQU_04052, PEQU_38064, PEQU_24631,
PEQU_11991, PEQU_20651, PEQU_09213, PEQU_09963, PEQU_15208, PEQU_18189, PEQU_31393, PEQU_02068, PEQU_02216, PEQU_21249, PEQU_05291, PEQU_01361, PEQU_20039, PEQU_12210, PEQU_04121, PEQU_02731, PEQU_07879, PEQU_21872, PEQU_04747, PEQU_17039, PEQU_23957, PEQU_28067, PEQU_03298, PEQU_08245, PEQU_27536,
PEQU_09608, PEQU_32465, PEQU_12980, PEQU_16478, PEQU_17132, PEQU_17217, PEQU_39168, PEQU_05836, PEQU_14256, PEQU_18108, PEQU_11198, PEQU_07205, PEQU_11644, PEQU_14263, PEQU_10210, PEQU_07618, PEQU_13800, PEQU_38704, PEQU_10432, PEQU_09671, PEQU_03709, PEQU_17588, PEQU_40436, PEQU_27927, PEQU_08295,
PEQU_25829, PEQU_04904, PEQU_25880, PEQU_02578, PEQU_18985, PEQU_41567, PEQU_10340, PEQU_35851, PEQU_21182, PEQU_10252, PEQU_06639, PEQU_24359, PEQU_15215, PEQU_05226, PEQU_01237, PEQU_30582, PEQU_22088, PEQU_08039, PEQU_26657, PEQU_27542, PEQU_10840, PEQU_16525, PEQU_25627, PEQU_14004, PEQU_04732,
PEQU_24594, PEQU_05911, PEQU_29686, PEQU_32077, PEQU_18405, PEQU_08800, PEQU_31901, PEQU_18015, PEQU_23369, PEQU_08890, PEQU_30756, PEQU_11757, PEQU_22472, PEQU_41702, PEQU_15919, PEQU_25455, PEQU_33700, PEQU_02305, PEQU_39216, PEQU_01440, PEQU_02708, PEQU_22171, PEQU_03310, PEQU_01682, PEQU_05069,
PEQU_00032, PEQU_21108, PEQU_10643, PEQU_16602, PEQU_01526, PEQU_09281, PEQU_06330, PEQU_12080, PEQU_12161, PEQU_19982, PEQU_01925, PEQU_16492, PEQU_26652, PEQU_31653, PEQU_02116, PEQU_12419, PEQU_16807, PEQU_09942, PEQU_39854, PEQU_03980, PEQU_16436, PEQU_31362, PEQU_34042, PEQU_41461, PEQU_08269,
PEQU_00518, PEQU_11764, PEQU_12953, PEQU_31267, PEQU_21525, PEQU_37706, PEQU_10063, PEQU_28361, PEQU_10081, PEQU_39175, PEQU_04296, PEQU_04395, PEQU_26295, PEQU_00884, PEQU_12178, PEQU_02463, PEQU_09377, PEQU_18239, PEQU_14983, PEQU_11601, PEQU_28224, PEQU_27342, PEQU_23750, PEQU_13649, PEQU_05438,
PEQU_07337, PEQU_09522, PEQU_42055, PEQU_23892, PEQU_04370, PEQU_39677, PEQU_02426, PEQU_18787, PEQU_40806, PEQU_07193, PEQU_03933, PEQU_06828, PEQU_35339, PEQU_00828, PEQU_15020, PEQU_39300, PEQU_13530, PEQU_19677, PEQU_17941, PEQU_09015, PEQU_33887, PEQU_39959, PEQU_26632, PEQU_13027, PEQU_22286,
PEQU_10964, PEQU_14521, PEQU_13676, PEQU_23658, PEQU_40627, PEQU_06812, PEQU_39160, PEQU_13508, PEQU_29969, PEQU_34212, PEQU_00551, PEQU_05678, PEQU_03424, PEQU_08586, PEQU_12453, PEQU_34176, PEQU_36656, PEQU_09750, PEQU_41584, PEQU_08128, PEQU_35064, PEQU_07725, PEQU_09276, PEQU_00953, PEQU_05814,
PEQU_07376, PEQU_19723, PEQU_30040, PEQU_13404, PEQU_33121, PEQU_03802, PEQU_05571, PEQU_16229, PEQU_11760, PEQU_18361, PEQU_12938, PEQU_01803, PEQU_13761, PEQU_33228, PEQU_38561, PEQU_14471, PEQU_33449, PEQU_23496, PEQU_00346, PEQU_41919, PEQU_00690, PEQU_21588, PEQU_13251, PEQU_01809, PEQU_16025,
PEQU_10229, PEQU_13314, PEQU_36382, PEQU_11693, PEQU_40609, PEQU_13017, PEQU_08578, PEQU_05330, PEQU_34614, PEQU_26141, PEQU_28897, PEQU_01018, PEQU_38240, PEQU_41158, PEQU_02775, PEQU_33807, PEQU_28214, PEQU_30315, PEQU_22426, PEQU_23822, PEQU_00970, PEQU_29666, PEQU_07862, PEQU_41737, PEQU_10370,
PEQU_18946, PEQU_24643, PEQU_02763, PEQU_15883, PEQU_24031, PEQU_06259, PEQU_24815, PEQU_33162, PEQU_06767, PEQU_25050, PEQU_35570, PEQU_29963, PEQU_14333, PEQU_02644, PEQU_00815, PEQU_00545, PEQU_23943, PEQU_24807, PEQU_01658, PEQU_19134, PEQU_16992, PEQU_16659, PEQU_19740, PEQU_13073, PEQU_35198,
PEQU_03540, PEQU_16115, PEQU_40267, PEQU_18498, PEQU_41956, PEQU_07970, PEQU_12230, PEQU_26617, PEQU_32066, PEQU_38451, PEQU_16836, PEQU_18271, PEQU_01514, PEQU_02452, PEQU_17948, PEQU_17046, PEQU_24156, PEQU_04311, PEQU_27789, PEQU_33694, PEQU_39132, PEQU_21084, PEQU_25052, PEQU_10583, PEQU_12690,
PEQU_39707, PEQU_06191, PEQU_26079, PEQU_24174, PEQU_11690, PEQU_28369, PEQU_29827, PEQU_10347, PEQU_04252, PEQU_16074, PEQU_32640, PEQU_24567, PEQU_15492, PEQU_21097, PEQU_05677, PEQU_07399, PEQU_01323, PEQU_16583, PEQU_05407, PEQU_11258, PEQU_25670, PEQU_08574, PEQU_07053, PEQU_21332, PEQU_03354,
PEQU_30395, PEQU_14484, PEQU_24263, PEQU_12641, PEQU_18343, PEQU_09404, PEQU_37723, PEQU_32323, PEQU_22036, PEQU_34145, PEQU_12244, PEQU_14998, PEQU_05564, PEQU_12576, PEQU_06023, PEQU_36280, PEQU_15646, PEQU_10632, PEQU_08354, PEQU_38589, PEQU_02103, PEQU_39505, PEQU_21809, PEQU_42169, PEQU_27104,
PEQU_16068, PEQU_15384, PEQU_00212, PEQU_09919, PEQU_40540, PEQU_32051, PEQU_30742, PEQU_10555, PEQU_20530, PEQU_35836, PEQU_21075, PEQU_20537, PEQU_37138, PEQU_41994, PEQU_30416, PEQU_03110, PEQU_03358, PEQU_27776, PEQU_36257, PEQU_22097, PEQU_02408, PEQU_36036, PEQU_20207, PEQU_18111, PEQU_18813,
PEQU_09159, PEQU_41763, PEQU_25182, PEQU_13824, PEQU_20264, PEQU_21449, PEQU_21703, PEQU_07616, PEQU_38826, PEQU_00304, PEQU_21408, PEQU_07508, PEQU_15987, PEQU_39112, PEQU_19334, PEQU_28213, PEQU_40815, PEQU_23732, PEQU_13821, PEQU_22355, PEQU_06148, PEQU_17410, PEQU_06801, PEQU_23253, PEQU_19582,
PEQU_09680, PEQU_08701, PEQU_03401, PEQU_18297, PEQU_11911, PEQU_18127, PEQU_40323, PEQU_28703, PEQU_38505, PEQU_21886, PEQU_06775, PEQU_39183, PEQU_15459, PEQU_01240, PEQU_28280, PEQU_20776, PEQU_04970, PEQU_20724, PEQU_27717, PEQU_09197, PEQU_21489, PEQU_19608, PEQU_07438, PEQU_09802, PEQU_03421,
PEQU_06946, PEQU_17658, PEQU_40016, PEQU_05751, PEQU_11443, PEQU_40112, PEQU_09115, PEQU_27245, PEQU_18576, PEQU_05725, PEQU_18443, PEQU_38950, PEQU_20885, PEQU_26484, PEQU_41089, PEQU_08427, PEQU_18696, PEQU_23220, PEQU_14162, PEQU_36106, PEQU_39721, PEQU_23329, PEQU_02789, PEQU_36361, PEQU_14937,
PEQU_39086, PEQU_23784, PEQU_14502, PEQU_37918, PEQU_09006, PEQU_35994, PEQU_04956, PEQU_21479, PEQU_21076, PEQU_25792, PEQU_06787, PEQU_17510, PEQU_08690, PEQU_09568, PEQU_09156, PEQU_07566, PEQU_37436, PEQU_19348, PEQU_26222, PEQU_36346, PEQU_24196, PEQU_21235, PEQU_19487, PEQU_00587, PEQU_27105,
PEQU_10364, PEQU_30094, PEQU_01448, PEQU_31200, PEQU_08276, PEQU_14564, PEQU_19278, PEQU_39123, PEQU_10381, PEQU_27171, PEQU_01313, PEQU_19915, PEQU_37722, PEQU_20514, PEQU_16204, PEQU_25049, PEQU_19019, PEQU_14029, PEQU_15808, PEQU_22354, PEQU_05585, PEQU_24220, PEQU_11542, PEQU_30877, PEQU_19995,
PEQU_11510, PEQU_18693, PEQU_12415, PEQU_10016, PEQU_05608, PEQU_05685, PEQU_05086, PEQU_05584, PEQU_13133, PEQU_38629, PEQU_00872, PEQU_16626, PEQU_03173, PEQU_00374, PEQU_07460, PEQU_07961, PEQU_37611, PEQU_00908, PEQU_07920, PEQU_16995, PEQU_09298, PEQU_33483, PEQU_01740, PEQU_41302, PEQU_22743,
PEQU_29257, PEQU_19270, PEQU_03821, PEQU_33434, PEQU_36449, PEQU_32775, PEQU_29541, PEQU_31457, PEQU_10805, PEQU_35797, PEQU_40595, PEQU_26223, PEQU_06876, PEQU_18381, PEQU_15409, PEQU_00331, PEQU_29628, PEQU_05622, PEQU_33670, PEQU_08729, PEQU_06275, PEQU_03197, PEQU_41941, PEQU_15099, PEQU_26630,
PEQU_13643, PEQU_01236, PEQU_30275, PEQU_24845, PEQU_04868, PEQU_38709, PEQU_28904, PEQU_38834, PEQU_03749, PEQU_01212, PEQU_02221, PEQU_36292, PEQU_39220, PEQU_15397, PEQU_15362, PEQU_39153, PEQU_04346, PEQU_07765, PEQU_17909, PEQU_29469, PEQU_41179, PEQU_17478, PEQU_07166, PEQU_28252, PEQU_08231,
PEQU_22933, PEQU_34255, PEQU_16540, PEQU_06193, PEQU_09565, PEQU_41680, PEQU_07755, PEQU_03869, PEQU_10130, PEQU_03331, PEQU_02714, PEQU_11738, PEQU_13141, PEQU_10760, PEQU_28834, PEQU_01948, PEQU_34314, PEQU_18103, PEQU_18131, PEQU_03559, PEQU_21283, PEQU_03412, PEQU_34268, PEQU_06861, PEQU_20791,
PEQU_08024, PEQU_19455, PEQU_05074, PEQU_17329, PEQU_16337, PEQU_38058, PEQU_04078, PEQU_07355, PEQU_22187, PEQU_31382, PEQU_32358, PEQU_36240, PEQU_09880, PEQU_15884, PEQU_00988, PEQU_41200, PEQU_11385, PEQU_03267, PEQU_15752, PEQU_03954, PEQU_25820, PEQU_14680, PEQU_03198, PEQU_18000, PEQU_35543,
PEQU_14370, PEQU_00243, PEQU_17537, PEQU_20787, PEQU_36289, PEQU_13113, PEQU_17005, PEQU_11133, PEQU_03500, PEQU_35699, PEQU_29629, PEQU_29407, PEQU_12623, PEQU_06902, PEQU_05663, PEQU_06289, PEQU_41964, PEQU_26651, PEQU_04550, PEQU_07886, PEQU_30750, PEQU_22884, PEQU_11943, PEQU_10745, PEQU_35701,
PEQU_02774, PEQU_25769, PEQU_03229, PEQU_13709, PEQU_37720, PEQU_08461, PEQU_10751, PEQU_06426, PEQU_00965, PEQU_02901, PEQU_01674, PEQU_29476, PEQU_21130, PEQU_21923, PEQU_30443, PEQU_08519, PEQU_09621, PEQU_36823, PEQU_15167, PEQU_09732, PEQU_19501, PEQU_00923, PEQU_06101, PEQU_02812, PEQU_13044,
PEQU_20337, PEQU_10477, PEQU_11723, PEQU_04353, PEQU_08781, PEQU_21178, PEQU_04163, PEQU_08708, PEQU_12528, PEQU_28622, PEQU_05615, PEQU_12950, PEQU_09448, PEQU_00511, PEQU_00578, PEQU_33927, PEQU_02989, PEQU_19196, PEQU_15858, PEQU_16723, PEQU_16860, PEQU_23696, PEQU_16389, PEQU_41671, PEQU_05932,
PEQU_18737, PEQU_39017, PEQU_34655, PEQU_39113, PEQU_04899, PEQU_01522, PEQU_33379, PEQU_20127, PEQU_00548, PEQU_09235, PEQU_40959, PEQU_15198, PEQU_18360, PEQU_24108, PEQU_14568, PEQU_17723, PEQU_15677, PEQU_39206, PEQU_07324, PEQU_12154, PEQU_11953, PEQU_03541, PEQU_13623, PEQU_10446, PEQU_23442,
PEQU_24937, PEQU_05131, PEQU_30702, PEQU_04644, PEQU_17904, PEQU_20566, PEQU_21836, PEQU_06678, PEQU_11768, PEQU_10652, PEQU_22817, PEQU_09482, PEQU_08174, PEQU_00504, PEQU_40668, PEQU_36847, PEQU_41665, PEQU_38196, PEQU_09520, PEQU_05295, PEQU_16258, PEQU_41824, PEQU_24162, PEQU_13995, PEQU_39678,
PEQU_07689, PEQU_07822, PEQU_35903, PEQU_31802, PEQU_38036, PEQU_15510, PEQU_22608, PEQU_12968, PEQU_03098, PEQU_20027, PEQU_22980, PEQU_18060, PEQU_15947, PEQU_09812, PEQU_23305, PEQU_13520, PEQU_06493, PEQU_20646, PEQU_10423, PEQU_04423, PEQU_09547, PEQU_11191, PEQU_12065, PEQU_17368, PEQU_17157,
PEQU_29667, PEQU_02730, PEQU_18313, PEQU_22968, PEQU_03652, PEQU_13944, PEQU_05038, PEQU_26755, PEQU_29090, PEQU_16939, PEQU_15476, PEQU_22891, PEQU_20399, PEQU_06939, PEQU_25937, PEQU_23671, PEQU_24240, PEQU_17745, PEQU_07091, PEQU_17013, PEQU_13566, PEQU_21488, PEQU_10336, PEQU_24737, PEQU_23149,
PEQU_08532, PEQU_41764, PEQU_39117, PEQU_36323, PEQU_27699, PEQU_12446, PEQU_00527, PEQU_24605, PEQU_34913, PEQU_09619, PEQU_15747, PEQU_05434, PEQU_11556, PEQU_18292, PEQU_20457, PEQU_19514, PEQU_00285, PEQU_01879, PEQU_23713, PEQU_18289, PEQU_29894, PEQU_37805, PEQU_39753, PEQU_08092, PEQU_15949,
PEQU_33756, PEQU_09644, PEQU_09818, PEQU_02796, PEQU_02800, PEQU_07988, PEQU_21832, PEQU_40122, PEQU_15155, PEQU_17261, PEQU_16953, PEQU_14639, PEQU_31375, PEQU_15335, PEQU_06229, PEQU_11999, PEQU_14608, PEQU_18125, PEQU_38946, PEQU_28105, PEQU_29649, PEQU_41390, PEQU_40515, PEQU_32357, PEQU_04348,
PEQU_26999, PEQU_16405, PEQU_02079, PEQU_03471, PEQU_34144, PEQU_16172, PEQU_05325, PEQU_04512, PEQU_10856, PEQU_01877, PEQU_40558, PEQU_00302, PEQU_07611, PEQU_02840, PEQU_05562, PEQU_27141, PEQU_09881, PEQU_00709, PEQU_21845, PEQU_19975, PEQU_08051, PEQU_01011, PEQU_03325, PEQU_05336, PEQU_22616,
PEQU_38702, PEQU_08684, PEQU_40338, PEQU_20909, PEQU_28934, PEQU_38067, PEQU_14916, PEQU_26117, PEQU_08860, PEQU_13888, PEQU_24746, PEQU_12932, PEQU_12041, PEQU_26304, PEQU_04733, PEQU_40383, PEQU_13667, PEQU_21162, PEQU_40520, PEQU_21390, PEQU_22373, PEQU_17294, PEQU_39344, PEQU_04369, PEQU_05408,
PEQU_12541, PEQU_29431, PEQU_08803, PEQU_33308, PEQU_36046, PEQU_07491, PEQU_22910, PEQU_38285, PEQU_31768, PEQU_04202, PEQU_16266, PEQU_24306, PEQU_24994, PEQU_08988, PEQU_36406, PEQU_02061, PEQU_21664, PEQU_08730, PEQU_07453, PEQU_14461, PEQU_38165, PEQU_31763, PEQU_19967, PEQU_35101, PEQU_02341,
PEQU_15748, PEQU_16260, PEQU_16407, PEQU_06859, PEQU_35205, PEQU_20348, PEQU_00543, PEQU_02349, PEQU_19120, PEQU_13659, PEQU_17965, PEQU_13808, PEQU_22243, PEQU_12536, PEQU_13689, PEQU_16409, PEQU_37181, PEQU_27770, PEQU_16834, PEQU_01604, PEQU_10752, PEQU_07486, PEQU_02290, PEQU_04909, PEQU_20376,
PEQU_00195, PEQU_04779, PEQU_05399, PEQU_05849, PEQU_27767, PEQU_28762, PEQU_11529, PEQU_41523, PEQU_32278, PEQU_09803, PEQU_37208, PEQU_03964, PEQU_03513, PEQU_42204, PEQU_05953, PEQU_40807, PEQU_22412, PEQU_35277, PEQU_06970, PEQU_14807, PEQU_17447, PEQU_10627, PEQU_13540, PEQU_14303, PEQU_41000,
PEQU_12745, PEQU_40118, PEQU_08107, PEQU_05628, PEQU_31804, PEQU_16045, PEQU_33752, PEQU_36668, PEQU_14051, PEQU_41556, PEQU_28091, PEQU_38872, PEQU_03131, PEQU_25847, PEQU_13459, PEQU_17550, PEQU_08687, PEQU_28485, PEQU_01040, PEQU_29209, PEQU_12163, PEQU_33273, PEQU_11039, PEQU_09502, PEQU_41594,
PEQU_38670, PEQU_34668, PEQU_18601, PEQU_00962, PEQU_16619, PEQU_28450, PEQU_29660, PEQU_37844, PEQU_01889, PEQU_09044, PEQU_17210, PEQU_00801, PEQU_26184, PEQU_05435, PEQU_25749, PEQU_38682, PEQU_02490, PEQU_15948, PEQU_10279, PEQU_33835, PEQU_22425, PEQU_21676, PEQU_18378, PEQU_27020, PEQU_24728,
PEQU_30198, PEQU_40162, PEQU_07117, PEQU_00104, PEQU_12512, PEQU_41740, PEQU_07444, PEQU_03184, PEQU_35958, PEQU_21952, PEQU_11426, PEQU_13112, PEQU_08595, PEQU_38821, PEQU_05891, PEQU_24160, PEQU_07828, PEQU_21860, PEQU_38008, PEQU_26298, PEQU_38894, PEQU_01780, PEQU_05137, PEQU_28938, PEQU_31427,
PEQU_22689, PEQU_29596, PEQU_25169, PEQU_06067, PEQU_31489, PEQU_40827, PEQU_41606, PEQU_07813, PEQU_06206, PEQU_04481, PEQU_34672, PEQU_01259, PEQU_21820, PEQU_15162, PEQU_36059, PEQU_07464, PEQU_09903, PEQU_03796, PEQU_17011, PEQU_25323, PEQU_23217, PEQU_19053, PEQU_03095, PEQU_17923, PEQU_06311
